# Pentose and glucuronate interconversions - Leucobacter insecticola
KEGG pathway lins00040
Organism: Leucobacter insecticola (Prokaryotes > Bacteria > Actinomycetota > Leucobacter)
Genes are placed on KEGG's reference pathway by orthology. The organism may not use every step.
Class: Metabolism > Carbohydrate metabolism

Reactions
D-Glucose 1-phosphate => UDP-glucose. UTP + D-Glucose 1-phosphate <=> Diphosphate + UDP-glucose (R00289, EC 2.7.7.9). Catalysed by UTP--glucose-1-phosphate uridylyltransferase: G7067_00360.
D-Ribulose 5-phosphate <=> D-Xylulose 5-phosphate (R01529, EC 5.1.3.1). Catalysed by ribulose-phosphate 3-epimerase: rpe (G7067_08240).

Compounds on the reference map, across all species
Pyruvate; 2-Oxoglutarate; UDP-glucose; D-Glucose 1-phosphate; Glycerone phosphate; Glycerol; UDP-glucuronate; D-Xylose; D-Glucuronate; D-Ribulose 5-phosphate; 2-Dehydro-3-deoxy-D-gluconate; D-Arabinose; D-Xylulose 5-phosphate; L-Arabinose; Glycolaldehyde; D-Ribulose; D-Xylulose; L-Xylulose; D-Galacturonate; Xylitol; 2,5-Dioxopentanoate; Pectate; Ribitol; D-Lyxose; D-Xylonate; L-Ribulose; D-Mannonate; L-Arabitol; D-Tagaturonate; 3-Dehydro-L-gulonate; Pectin; CDP-ribitol; L-Gulonate; D-Altronate; D-Fructuronate; D-Ribitol 5-phosphate; L-Ribulose 5-phosphate; L-Lyxose; D-Arabitol; D-Xylonolactone; Digalacturonate; L-Glyceraldehyde; D-Xylono-1,4-lactone; beta-D-Glucuronoside; L-Xylulose 5-phosphate; 2-Dehydro-3-deoxy-D-xylonate; 5-Dehydro-4-deoxy-D-glucuronate; (4S)-4,6-Dihydroxy-2,5-dioxohexanoate; (4R,5S)-4,5,6-Trihydroxy-2,3-dioxohexanoate; D-Glucuronate 1-phosphate; L-Xylonate; L-Lyxonate; 4-(4-Deoxy-alpha-D-gluc-4-enuronosyl)-D-galacturonate; L-Xylulose 1-phosphate; 3-Dehydro-L-gulonate 6-phosphate; L-Galactonate; 2-Dehydro-3-deoxy-L-galactonate; D-Ribulose 1-phosphate; 4-Deoxy-L-threo-hex-4-enopyranuronate

Related pathways
Glycolysis / Gluconeogenesis; Citrate cycle (TCA cycle); Pentose phosphate pathway; Galactose metabolism; Starch and sucrose metabolism; Amino sugar and nucleotide sugar metabolism; Glycerolipid metabolism; Inositol phosphate metabolism; Riboflavin metabolism
